# Atrazine degradation - Tepidimonas taiwanensis
KEGG pathway ttw00791
Organism: Tepidimonas taiwanensis (Prokaryotes > Bacteria > Betaproteobacteria > Tepidimonas)
The steps and any description are KEGG's general ones. This genome's genes are matched to them by orthology.
Class: Metabolism > Xenobiotics biodegradation and metabolism

## Reactions
  Urea => CO2. Urea + H2O <=> CO2 + 2 Ammonia (R00131, EC 3.5.1.5). Catalysed by urease subunit alpha: ureC (LCC91_04540); urease subunit beta: LCC91_04545; urease subunit gamma: LCC91_04555.
  Urea => Urea-1-carboxylate. ATP + Urea + HCO3- <=> ADP + Orthophosphate + Urea-1-carboxylate (R00774, EC 6.3.4.6). Catalysed by urea/guanidine carboxylase: uca (LCC91_00875).
  Urea-1-carboxylate => CO2. Urea-1-carboxylate + H2O <=> 2 CO2 + 2 Ammonia (R00005, EC 3.5.1.54). Catalysed by allophanate hydrolase: atzF (LCC91_00880).
  Urea => HCO3-. Urea + 2 H2O <=> HCO3- + 2 Ammonia (R13420, EC 3.5.1.5). Catalysed by urease subunit alpha: ureC; urease subunit beta: LCC91_04545; urease subunit gamma: LCC91_04555.
  ATP + Guanidine + HCO3- <=> ADP + Orthophosphate + Carboxyguanidine (R13626, EC 6.3.4.26). Catalysed by urea/guanidine carboxylase: uca.
